Organism: Mus musculus (translated from human by orthology)
Evidence: text mining, prediction, high-throughput screens or automatic expansion of pathway diagrams; not curated as such by hand

Text-mined or predicted regulation:
- Transcription factors without a cited paper, each regulates transcription of [this gene product]: Cebpa [ARACNe-GTEx, HOCOMOCO, PAZAR, DoRothEA confidence B]; Ctcf [ENCODE-proximal, PAZAR, DoRothEA confidence D]; Egr1, Esr1, Ets1, Fos, Tfap2c, Vdr [PAZAR, DoRothEA confidence D]; Mbd1 [ReMap, DoRothEA confidence D]; Spi1 [ARACNe-GTEx, PAZAR, DoRothEA confidence D]

Target: Myo1f
Identifier: Q8CG29